Target: GLYATL3
Organism: Homo sapiens
Evidence: text mining, prediction, high-throughput screens or automatic expansion of pathway diagrams; not curated as such by hand
Identifier: Q5SZD4
Protein name: Glycine N-acyltransferase-like protein 3

Text-mined or predicted regulation:
1. Transcription factors without a cited paper, each regulates transcription of GLYATL3: CEBPA, CTCF, FOXA1, GATA3, HNF4A, STAT1, TFAP2C [PAZAR, DoRothEA confidence D]

Intercellular roles and location: intracellular